Acetyl-CoA biosynthesis in Chitinophaga parva

Class: Metabolic intermediate biosynthesis. Proteins placed by automatic annotation (unreviewed entries).

Sub-pathway: acetyl-CoA from acetate
Step 1 of 2: acetate kinase (EC 2.7.2.1). Genes: ackA (DCC81_16240, A0A2T7BHR0)
  acetate + ATP = acetyl phosphate + ADP [RHEA:11352]
Step 2 of 2: phosphate acetyltransferase (EC 2.3.1.8). Genes: DCC81_16235 (A0A2T7BHP9)
  acetyl-CoA + phosphate = acetyl phosphate + CoA [RHEA:19521]
